# Lysophosphatidic Acid LPA1 Signalling (SMP0108226, PW109268)

Organism: Rattus norvegicus
Category: Protein Pathway / Immunological; Gene Regulatory; Cytokine Signaling; Cytoskeletal Signaling; Kinase Signaling; Cellular Response
Propagated by homology from PW064736

## Description
Lysophosphatidic acid (LPA) is a water-soluble phospholipid derivative and a potent signalling molecule that binds to six known lysophosphatidic acid receptors (LPARs), named LPA1-LPA6. All six receptors belong to the G protein-coupled receptor (GPCR) superfamily which initiates intracellular signalling cascades via four G protein classes differentiated by their α subunit type: Gαs, Gαi/o, Gαq/11, Gα12/13. GPCRs mediate a wide range of biological processes, including cell survival, proliferation, migration, and differentiation, vascular regulation, and cytokine release. Due to LPA's physiological importance, abnormal LPA signalling likely contributes to the pathophysiology of many diseases. LPA biosynthesis proceeds through two major pathways: (1) the conversion of lysophospholipids (e.g. LPC, LPE, LPS) into LPA via autotaxin (ATX/Enpp2) and (2) the conversion of phosphatidic acid (PA) into LPA via phospholipase A1 or A2 (PLA1/PLA2). The binding of LPA to an LPAR allosterically activates the heterotrimeric G protein by exchanging GDP for GTP at the G protein's alpha subunit. This results in the dissociation of a Gα-GTP monomer and a Gβγ dimer from the receptor which allows both complexes to begin signalling cascades via downstream effectors. LPA1 signalling has been implicated in important processes such as cell survival, proliferation, adhesion, migration, immune function, and myelination. This receptor can couple with the G proteins Gαi/o, Gαq/11, and Gα12/13. The Gαi/o subunit inhibits the enzyme adenylyl cyclase (AC) which catalyzes the production of the important secondary messenger 3',5'-cyclic AMP (cAMP) from adenosine triphosphate (ATP). Other downstream effectors of Gαi/o include the MAPK/ERK pathway, the PI3K/Akt pathway, and P13K/Rac signalling. The Gαq/11 subunit activates phospholipase C (PLC) which cleaves the membrane lipid phosphatidylinositol 4,5-bisphosphate (PIP2) into the secondary messengers inositol 1,4,5-trisphosphate (IP3) and diacylglycerol (DAG). IP3 diffuses through the cytoplasm to the ER and binds to the inositol 1,4,5-trisphosphate (Ins3P) receptor, releasing calcium from the endoplasmic reticulum into the cytoplasm. Both calcium and DAG activate the kinase activity of protein kinase C beta (PKC). Among many other functions, PKC activates NF-κB. This leads to increased antigen presentation and increased expression of pro-inflammatory cytokines, cell adhesion molecules, and chemotactic factors. The Gα12/13 subunit regulates cell motility and cytoskeletal remodelling by activating the Rho/ROCK and Rho/SRF pathways.

## Proteins
Ras; RAF; MEK; MAPK; RAC-alpha serine/threonine-protein kinase (Akt1, P47196); 1-phosphatidylinositol 4,5-bisphosphate phosphodiesterase beta-1 (Plcb1, P10687); Inositol 1,4,5-trisphosphate receptor type 1 (Itpr1, Q62869); Guanine nucleotide-binding protein G(I)/G(S)/G(O) subunit gamma-8 (Gng8, P63077); Adenylate cyclase type 5 (Adcy5, Q04400); Guanine nucleotide-binding protein G(I)/G(S)/G(T) subunit beta-1 (Gnb1, Q9QWG8); Serum response factor (Srf, D3ZHH8); Rho-associated protein kinase 1 (Rock1, Q7TP31); PI3K; NF-κB; Rac; Rho; PLC; PKC; Gα; Gαi/o; Gαq/11; Gα12/13; Adenylyl cyclase

## Metabolites
1,2-diacyl-sn-glycerol; Adenosine triphosphate; Calcium; Guanosine diphosphate; Guanosine triphosphate; Inositol 1,4,5-trisphosphate; Lysophosphatidic acid; Pyrophosphate; Water; cAMP; phosphatidylinositol 4,5-bisphosphate

## Steps
1. Transport: Calcium [Endoplasmic Reticulum] => Calcium [Cytoplasm]; transporter: Inositol 1,4,5-trisphosphate receptor type 1 (Itpr1)
2. Water + phosphatidylinositol 4,5-bisphosphate => 1,2-diacyl-sn-glycerol + Inositol 1,4,5-trisphosphate; catalyst: 1-phosphatidylinositol 4,5-bisphosphate phosphodiesterase beta-1 (Plcb1); in Cell Membrane
3. Lysophosphatidic acid receptor 1 (Rattus norvegicus)_Gα_Guanosine diphosphate_Gβγ (Rattus norvegicus) (Gng8, Gnb1) => Guanosine triphosphate_Gα + Lysophosphatidic acid_Lysophosphatidic acid receptor 1 (Rattus norvegicus) + Gβγ (Gng8, Gnb1); in Cell Membrane
4. Adenosine triphosphate => cAMP + Pyrophosphate; catalyst: Adenylate cyclase type 5 (Adcy5); EC 4.6.1.1; in Cytoplasm

## Regulation
[Guanosine triphosphate:Gαi/o] inhibits (-) Adenylyl cyclase
Ras activates (+) RAF
[Guanosine triphosphate:Gαi/o] activates (+) PI3K
[Guanosine triphosphate:Gαi/o] activates (+) Ras
MEK activates (+) MAPK
RAF activates (+) MEK
[Guanosine triphosphate:Gα12/13] activates (+) Rho
PI3K activates (+) Rac
[Guanosine triphosphate:Gαq/11] activates (+) PLC
Calcium activates (+) PKC
1,2-Diacyl-sn-glycerol activates (+) PKC
PKC activates (+) NF-κB
Inositol 1,4,5-trisphosphate activates (+) Inositol 1,4,5-trisphosphate receptor type 1 (Itpr1)
Lysophosphatidic acid activates (+) [Lysophosphatidic acid receptor 1:Gα:Guanosine diphosphate:Gβγ]
Rho activates (+) Rho-associated protein kinase 1 (Rock1)
Rho activates (+) Serum response factor (Srf)
RAC-alpha serine/threonine-protein kinase (Akt1) activates (+) NF-κB
PI3K activates (+) RAC-alpha serine/threonine-protein kinase (Akt1)
Rho-associated protein kinase 1 (Rock1) activates (+) NF-κB

## Linked pathways
Phospholipid Biosynthesis (SMP0000025) via Lysophosphatidic acid

## References
PMID 9221795, PMID 15489334, PMID 22673903, PMID 7896821, PMID 1409703, PMID 3390863, PMID 8454637, PMID 2165071, PMID 1849282, PMID 9073177, PMID 21432781, PMID 7999118